L-isoleucine biosynthesis in Flavobacterium hydrocarbonoxydans

Class: Amino-acid biosynthesis. Proteins placed by automatic annotation (unreviewed entries).

Sub-pathway: 2-oxobutanoate from L-threonine
Step 1 of 1: threonine ammonia-lyase (EC 4.3.1.19). Genes: ilvA (GON26_12105, A0A6I4NKZ3)
  L-threonine = 2-oxobutanoate + NH4(+) [RHEA:22108]

Sub-pathway: L-isoleucine from 2-oxobutanoate
Step 1 of 4: acetolactate synthase (EC 2.2.1.6). Genes: ilvN (GON26_06100, A0A6I4NHI3), ilvB (GON26_06105, A0A6I4NS67)
  2 pyruvate + H(+) = (2S)-2-acetolactate + CO2 [RHEA:25249]
Step 2 of 4: ketol-acid reductoisomerase (NADP(+)) (EC 1.1.1.86); ketol-acid reductoisomerase [NAD(P)(+)] (EC 1.1.1.383). Genes: ilvC (GON26_06095, A0A6I4NMX8)
  (2R)-2,3-dihydroxy-3-methylbutanoate + NADP(+) = (2S)-2-acetolactate + NADPH + H(+) [RHEA:22068]
  (2R,3R)-2,3-dihydroxy-3-methylpentanoate + NADP(+) = (S)-2-ethyl-2-hydroxy-3-oxobutanoate + NADPH + H(+) [RHEA:13493]
Step 3 of 4: dihydroxy-acid dehydratase (EC 4.2.1.9). Genes: ilvD (GON26_06110, A0A6I4NI01)
  (2R,3R)-2,3-dihydroxy-3-methylpentanoate = (S)-3-methyl-2-oxopentanoate + H2O [RHEA:27694]
  (2R)-2,3-dihydroxy-3-methylbutanoate = 3-methyl-2-oxobutanoate + H2O [RHEA:24809]
